# Saccharolobus solfataricus SULG

Carbohydrate-active enzymes of this genome, by CAZy family (locus or protein name [GenBank protein]).
Taxonomy ID: 2287
Lineage: cellular organisms; Archaea; Thermoproteati; Thermoproteota; Thermoprotei; Sulfolobales; Sulfolobaceae; Saccharolobus
Glycoside Hydrolases (GH) in 21 proteins; GlycosylTransferases (GT) in 26 proteins; Carbohydrate Esterases (CE) in 1 proteins; Carbohydrate-Binding Modules (CBM) in 2 proteins

GH12 (2): SULG_14140 [AZF69303.1]; SULG_01695 [AZF67270.1]
GH13 (1): SULG_14410 [AZF69351.1]
GH15 (6): SULG_02850 [AZF67466.1]; SULG_02790 [AZF67454.1]; SULG_10915 (fragment) [AZF68837.1]; SULG_10065 [AZF68695.1]; SULG_01355 [AZF69455.1]; SULG_10925 (fragment) [AZF68839.1]
GH29 (2): SULG_04065 (fragment) [AZF67666.1]; SULG_04070 (fragment) [AZF67667.1]
GH31 (1): SULG_04010 [AZF67658.1]
GH36 (1): SULG_04405 [AZF67722.1]
GH57 (2): SULG_10055 [AZF68693.1]; SULG_10950 [AZF68842.1]
GH116 (2): SULG_02460 [AZF67394.1]; SULG_14135 [AZF69302.1]
GH133 (1): SULG_10070 [AZF68696.1]
GH170 (1): SULG_11420 [AZF68914.1]
GT2 (12): SULG_12960 [AZF69572.1]; SULG_14165 [AZF69308.1]; SULG_12930 (fragment) [AZF69133.1]; SULG_11555 [AZF68937.1]; SULG_04995 [AZF67829.1]; SULG_12970 [AZF69136.1]; SULG_12955 [AZF69135.1]; SULG_05540 [AZF67918.1]; SULG_04945 [AZF67819.1]; SULG_04000 [AZF67656.1]; SULG_00960 [AZF67143.1]; SULG_11510 [AZF68929.1]
GT4 (8): SULG_06990 [AZF68164.1]; SULG_12770 [AZF69111.1]; SULG_08855 [AZF68490.1]; SULG_02110 [AZF67337.1]; SULG_02960 [AZF67488.1]; SULG_03510 [AZF67580.1]; SULG_03920 [AZF69473.1]; SULG_02855 [AZF67467.1]
GT5 (1): SULG_10050 [AZF68692.1]
GT21 (1): SULG_00135 [AZF66996.1]
GT35 (1): SULG_01715 [AZF67274.1]
GT66 (1): SULG_10370 [AZF68744.1]
GT115 (1): SULG_01440 [AZF67227.1]
GTnc (1): SULG_04880 [AZF67807.1]
CE14 (1): SULG_03515 [AZF67581.1]
CBM48+GH13 (2): SULG_14400 (TreZ) [AZF69349.1]; SULG_14405 (GlgX) [AZF69350.1]